Organism: Bos taurus

Receptors in cell-cell communication lists:
CD27: listed by ConnectomeDB2025; inferred from the human pair; PMID 15723067, 7479974, 8120384, 8186199, 9767422, 9862673

Ligand: CD70